EMBL GEMs Salinihabitans flavidus DSM 27842: genome-scale metabolic model of Salinihabitans flavidus DSM 27842
Built automatically with CarveMe from the RefSeq genome (Machado et al. 2018, PMID 30192979).

The model has 1582 reactions, 1153 metabolites and 844 genes. Metabolites by compartment: cytosol 832, periplasm 185, extracellular space 136.
The model file names no subsystems; reactions are grouped by the subsystem or pathway that their identifiers have in BiGG, VMH, KEGG or MetaCyc, so a group may be only a fragment of its pathway.

Subsystems (reactions, genes):
- Exchange and demand reactions: 138, 0
- Cofactor and Prosthetic Group Biosynthesis: 119, 99
- Glycerophospholipid metabolism: 113, 14
- Transport, Inner Membrane: 111, 76
- Cell Envelope Biosynthesis: 109, 44
- Nucleotide Salvage Pathway: 93, 55
- Alternate Carbon Metabolism: 79, 73
- Transport, Outer Membrane Porin: 71, 4
- Membrane Lipid Metabolism: 61, 44
- Transport: 51, 54
- Arginine and proline metabolism: 37, 33
- Inorganic Ion Transport and Metabolism: 36, 38
- PHAs Metabolism: 24, 2
- Transport, extracellular: 20, 14
- Tyrosine, Tryptophan, and Phenylalanine Metabolism: 20, 25
- Valine, leucine, and isoleucine metabolism: 19, 23
- Purine and Pyrimidine Biosynthesis: 19, 19
- Reactions with no subsystem: 18, 13
- Oxidative Phosphorylation: 18, 20
- Transport, Outer Membrane: 17, 7
- Lysine metabolism: 16, 9
- Methionine Metabolism: 16, 15
- Glycolysis / Gluconeogenesis: 16, 17
- Histidine metabolism: 15, 17
- Lipopolysaccharide Biosynthesis / Recycling: 15, 12
- Murein Biosynthesis: 12, 10
- Cysteine Metabolism: 12, 18
- Murein Recycling: 12, 11
- Threonine and Lysine Metabolism: 12, 17
- Folate Metabolism: 12, 10
- Glycine and Serine Metabolism: 10, 10
- Carbohydrates and related molecules: 10, 4
- Amino acids and related molecules: 10, 7
- Pentose phosphate pathway: 10, 8
- Pyruvate metabolism: 9, 12
- Citric Acid Cycle: 9, 8
- 4 hydroxyphenylacetate catabolism: 8, 8
- Aromatic Compounds Degradation, B Ketoadipate pathway: 8, 10
- Nucleotides and nucleic acids: 7, 6
- Nitrogen metabolism: 7, 7
- Valine, leucine and isoleucine degradation: 7, 7
- Tyrosine metabolism: 6, 8
- Lipids: 5, 3
- Vitamins and Cofactor Biosynthesis: 5, 4
- Amino Acid Metabolism: 5, 5
- Alanine and Aspartate Metabolism: 5, 10
- Glycine, serine and threonine metabolism: 5, 2
- Polyprenyl Metabolism: 5, 2
- Anaplerotic Reactions: 5, 7
- NAD Metabolism: 5, 3
- Aromatic Compound degradation: 4, 4
- Nucleotides: 4, 2
- Central Metabolism: 4, 6
- Glyoxylate and dicarboxylate metabolism: 4, 6
- Glycine, serine, alanine, and threonine metabolism: 4, 4
- Fatty Acid Degradation: 3, 9
- Propanoate metabolism: 3, 3
- Butanoate metabolism: 3, 2
- Lysine biosynthesis: 3, 2
- Nucleotide Metabolism: 3, 4
- TCA cycle: 3, 6
- Other Amino Acid Metabolism: 3, 4
- Energy Metabolism: 3, 2
- Pyrimidine metabolism: 3, 3
- Pyrimidine catabolism: 3, 2
- Fatty acid activation: 3, 5
- Phosphate and sulfur: 3, 1
- Glutamate metabolism: 3, 7
- Methylglyoxal Metabolism: 3, 2
- Glycerolipid metabolism: 2, 2
- Redox Metabolism: 2, 3
- Alternate Carbon and Nitrogen source, Amines and Polyamines Metabolism: 2, 2
- Glycerolipid Synthesis: 2, 1
- cyanophycin metabolism: 2, 2
- Purine metabolism: 2, 0
- Folate biosynthesis: 2, 1
- Riboflavin metabolism: 2, 3
- Fructose and mannose metabolism: 2, 1
- Putative Transporters: 2, 0
- Galactose metabolism: 2, 0
- Glyoxylate Metabolism: 2, 2
- Channel-type facilitator: 2, 6
- Biomass and maintenance functions: 2, 2
- Gluconeogenesis: 2, 2
- Respiration: 2, 2
- Benzoate degradation: 1, 2
- Pyruvate Met: 1, 1
- Thiamine metabolism: 1, 0
- Purine metabolism (De novo): 1, 2
- IMP Biosynthesis: 1, 2
- Stickland Reaction: 1, 1
- beta-Alanine metabolism: 1, 0
- Sulfur metabolism: 1, 1
- Other function: 1, 1
- Phenylacetyl-CoA pathway: 1, 3
- Methane metabolism: 1, 2
- Wood Ljungadhl Pathway: 1, 1
- Membrane bioenergetics: 1, 0
- Photosynthesis: 1, 0
- One carbon pool by folate: 1, 3
- Membrane Metabolism: 1, 0
- Terpenoid backbone biosynthesis: 1, 2
- Inositol phosphate metabolism: 1, 3
- 1 2 Propanediol Catabolism: 1, 1
- Inositol Metabolism: 1, 1
- Starch and sucrose metabolism: 1, 0
- Other: 1, 0
- Glutathione metabolism: 1, 2
- Phenylalanine metabolism: 1, 5
- Vitamin B6 metabolism: 1, 1
- Pyridoxine Metabolism: 1, 1
- Raffinose Metabolism: 1, 1
- Alanine, aspartate and glutamate metabolism: 1, 1
- Oxidoreduction of electron transfer metabolites: 1, 1
- SUCC transport: 1, 1
- SUC transport: 1, 0
- Cofactor and Prosthetic Group Metabolism: 1, 3
- ATP-driven transport: 1, 5
- Tryptophan metabolism: 1, 5
- UREA CYCLE: 1, 7
- Transport, ABC system: 1, 5

Biomass reaction Biomass reaction: 0.000215957 10-Formyltetrahydrofolate + 0.497466 L-Alanine + 0.000215957 S-Adenosyl-L-methionine + 0.286451 L-Arginine + 0.233442 L-Asparagine + 0.233442 L-Aspartate + 52.4155 ATP + 0.00504062 Calcium + 0.00504062 Chloride + 0.000557809 Coenzyme A + 9.68419e-05 Co2+ + 0.129292 CTP + 0.000686609 Cu2+ + 0.0886878 L-Cysteine + 0.0253397 DATP + 0.0261638 DCTP + 0.0261638 DGTP + 0.0253397 DTTP + 0.000215957 Flavin adenine dinucleotide oxidized + 0.00650293 Fe2+ + 0.00756142 Fe3+ + 0.254849 L-Glutamine + 0.254849 L-Glutamate + 0.59329 Glycine + 0.208303 GTP + 47.0666 H2O + 0.0917461 L-Histidine + 0.281354 L-Isoleucine + 0.189029 Potassium + 0.436303 L-Leucine + 0.332324 L-Lysine + 0.148832 L-Methionine + 0.00840103 Magnesium + 0.000215957 5,10-Methylenetetrahydrofolate + 0.000669178 Mn2+ + 9.68419e-05 Menaquinol 8 + 0.00177318 Nicotinamide adenine dinucleotide + 0.000432883 Nicotinamide adenine dinucleotide phosphate + 0.179414 L-Phenylalanine + 0.214074 L-Proline + 0.000215957 Pyridoxal 5'-phosphate + 0.000215957 Riboflavin + 0.208977 L-Serine + 0.004201 Sulfate + 0.000215957 5,6,7,8-Tetrahydrofolate + 0.000215957 Thiamine diphosphate + 0.245675 L-Threonine + 0.0550478 L-Tryptophan + 0.133541 L-Tyrosine + 0.0968419 Undecaprenyl-diphospho-N-acetylmuramoyl-(N-acetylglucosamine)-L-ala-D-glu-meso-2,6-diaminopimeloyl-D-ala-D-ala + 0.139553 UTP + 0.409798 L-Valine + 0.000330231 Zinc => 52.2462 ADP + 52.2462 H+ + 52.242 Phosphate + 0.749462 Diphosphate